# Acarbose and validamycin biosynthesis - Rubrivivax benzoatilyticus
KEGG pathway rbn00525
Organism: Rubrivivax benzoatilyticus (Prokaryotes > Bacteria > Betaproteobacteria > Rubrivivax)
The steps and any description are KEGG's general ones. This genome's genes are matched to them by orthology.
Class: Metabolism > Biosynthesis of other secondary metabolites

Reactions
  D-Glucose 1-phosphate => dTDP-glucose. dTTP + D-Glucose 1-phosphate <=> Diphosphate + dTDP-glucose (R02328, EC 2.7.7.24). Catalysed by glucose-1-phosphate thymidylyltransferase: RBXJA2T_06645.
  dTDP-glucose => dTDP-4-oxo-6-deoxy-D-glucose. dTDP-glucose <=> dTDP-4-oxo-6-deoxy-D-glucose + H2O (R06513, EC 4.2.1.46). Catalysed by dTDP-glucose 4,6-dehydratase: RBXJA2T_06655.
